# Pyruvate metabolism - Candidatus Arthromitus sp. SFB-rat-Yit
KEGG pathway asb00620
Organism: Candidatus Arthromitus sp. SFB-rat-Yit (Prokaryotes > Bacteria > Clostridia > Neoarthromitus)
Projected from a reference pathway through KEGG orthologs, so not all of it need apply to this organism.
Class: Metabolism > Carbohydrate metabolism

Phosphate acetyltransferase-acetate kinase pathway, acetyl-CoA => acetate (module M00579, complete in this genome)
1. Acetyl-CoA <=> Acetyl phosphate. Acetyl-CoA + Orthophosphate <=> CoA + Acetyl phosphate (R00230, EC 2.3.1.8). Catalysed by phosphate acetyltransferase: pta (RATSFB_0520).
2. Acetyl phosphate <=> Acetate. ATP + Acetate <=> ADP + Acetyl phosphate (R00315, EC 2.7.2.1). Catalysed by acetate kinase: ackA (RATSFB_0521).

Further reactions
Pyruvate <=> Acetyl-CoA. 2 Reduced ferredoxin + Acetyl-CoA + CO2 + 2 H+ <=> 2 Oxidized ferredoxin + Pyruvate + CoA (R01196, EC 1.2.7.1, 1.2.7.11). Catalysed by 2-oxoglutarate/2-oxoacid ferredoxin oxidoreductase subunit alpha: RATSFB_1179; 2-oxoglutarate/2-oxoacid ferredoxin oxidoreductase subunit beta: RATSFB_1178; pyruvate-ferredoxin/flavodoxin oxidoreductase: nifJ (RATSFB_0460).
Pyruvate <=> Acetyl-CoA. Pyruvate + CoA + Oxidized flavodoxin <=> Acetyl-CoA + CO2 + Reduced flavodoxin (R10866, EC 1.2.8.1). Catalysed by pyruvate-ferredoxin/flavodoxin oxidoreductase: nifJ.
Pyruvate <=> Phosphoenolpyruvate. ATP + Pyruvate + Orthophosphate <=> AMP + Phosphoenolpyruvate + Diphosphate (R00206, EC 2.7.9.1). Catalysed by pyruvate, orthophosphate dikinase: ppdK (RATSFB_0439).
Phosphoenolpyruvate => Pyruvate. ATP + Pyruvate <=> ADP + Phosphoenolpyruvate (R00200, EC 2.7.1.40). Catalysed by pyruvate kinase: pyk (RATSFB_0085).
Acetyl-CoA => Malonyl-CoA. ATP + Acetyl-CoA + HCO3- <=> ADP + Orthophosphate + Malonyl-CoA (R00742, EC 6.4.1.2). Catalysed by acetyl-CoA carboxylase, biotin carboxylase subunit: RATSFB_0706; acetyl-CoA carboxylase carboxyl transferase subunit alpha: accA (RATSFB_0704); acetyl-CoA carboxylase carboxyl transferase subunit beta: accD (RATSFB_0705); acetyl-CoA carboxylase biotin carboxyl carrier protein: accB (RATSFB_0708).
(R)-Lactate <=> Pyruvate. (R)-Lactate + NAD+ <=> Pyruvate + NADH + H+ (R00704, EC 1.1.1.28). Catalysed by D-lactate dehydrogenase: ldhD (RATSFB_0390).
Phosphoenolpyruvate => Pyruvate. Nucleoside triphosphate + Pyruvate <=> NDP + Phosphoenolpyruvate (R02320, EC 2.7.1.40). Catalysed by pyruvate kinase: pyk.
Oxaloacetate => Pyruvate. Oxaloacetate + 2 Sodium cation <=> Pyruvate + CO2 + 2 Sodium cation (R12212, EC 7.2.4.2). Catalysed by oxaloacetate decarboxylase (Na+ extruding) subunit alpha: pycB (RATSFB_1019); carboxybiotin decarboxylase: oadB (RATSFB_1016).
Acetaldehyde <=> Acetyl-CoA. Acetaldehyde + CoA + NAD+ <=> Acetyl-CoA + NADH + H+ (R00228, EC 1.2.1.10). Catalysed by acetaldehyde dehydrogenase / alcohol dehydrogenase: RATSFB_1172.
Acetaldehyde <=> Acetate. Acetaldehyde + NAD+ + H2O <=> Acetate + NADH + H+ (R00710, EC 1.2.1.3). Catalysed by aldehyde dehydrogenase (NAD+): ywdH (RATSFB_0165).
Ethanol <=> Acetaldehyde. Ethanol + NAD+ <=> Acetaldehyde + NADH + H+ (R00754, EC 1.1.1.1). Catalysed by acetaldehyde dehydrogenase / alcohol dehydrogenase: RATSFB_1172.
(R)-S-Lactoylglutathione => (R)-Lactate. (R)-S-Lactoylglutathione + H2O <=> Glutathione + (R)-Lactate (R01736, EC 3.1.2.6). Catalysed by hydroxyacylglutathione hydrolase: RATSFB_0716.
Methylglyoxal <=> (S)-Lactaldehyde. (S)-Lactaldehyde + NADP+ <=> Methylglyoxal + NADPH + H+ (R02260, EC 1.1.1.283). Catalysed by methylglyoxal/glyoxal reductase: RATSFB_0544.

Modules complete in this genome
Phosphate acetyltransferase-acetate kinase pathway, acetyl-CoA => acetate (M00579)
Pyruvate oxidation, pyruvate => acetyl-CoA (M00307)
